# Steap4
Organism: Rattus norvegicus (translated from human by orthology)
Evidence: text mining, prediction, high-throughput screens or automatic expansion of pathway diagrams; not curated as such by hand
Identifier: Q4V8K1
Protein name: Metalloreductase STEAP4

Text-mined or predicted regulation:
- Cebpb (CCAAT/enhancer-binding protein beta) induces transcription of Steap4 [ExTRI; PMID 23262293]
- Transcription factors without a cited paper, each regulates transcription of Steap4: A0A8I5ZMQ8, Egr1, Foxa1, Gata3, Prdm14 [PAZAR, DoRothEA confidence D]; Lef1 [ReMap, DoRothEA confidence D]